DNA damage response > mismatch repair (MMR) > MSH2-x mismatch repair heterodimer components
Sequoiadendron giganteum, MapMan bin assignment (PLAZA 5.0)

Identifier: 14.7.1
Parent bin: DNA damage response > mismatch repair (MMR)
Child terms with annotated genes: DNA damage response > mismatch repair (MMR) > MSH2-x mismatch repair heterodimer components > component MSH3 (1); DNA damage response > mismatch repair (MMR) > MSH2-x mismatch repair heterodimer components > component MSH6 (1); DNA damage response > mismatch repair (MMR) > MSH2-x mismatch repair heterodimer components > component MSH7 (1)

DNA damage response > mismatch repair (MMR) > MSH2-x mismatch repair heterodimer components > component MSH3 (1):
SEGI_11976

DNA damage response > mismatch repair (MMR) > MSH2-x mismatch repair heterodimer components > component MSH6 (1):
SEGI_09145

DNA damage response > mismatch repair (MMR) > MSH2-x mismatch repair heterodimer components > component MSH7 (1):
SEGI_36344
